L-lysine biosynthesis via DAP pathway in Candidatus Manganitrophus noduliformans

Class: Amino-acid biosynthesis. Proteins placed by automatic annotation (unreviewed entries).

Sub-pathway: (S)-tetrahydrodipicolinate from L-aspartate
Step 1 of 4: aspartate kinase (EC 2.7.2.4). Genes: MNODULE_21630 (A0A7X6DU65)
  L-aspartate + ATP = 4-phospho-L-aspartate + ADP [RHEA:23776]
Step 2 of 4: aspartate-semialdehyde dehydrogenase (EC 1.2.1.11). Genes: asd (MNODULE_01070, A0A7X6DLF2)
  L-aspartate 4-semialdehyde + phosphate + NADP(+) = 4-phospho-L-aspartate + NADPH + H(+) [RHEA:24284]
Step 3 of 4: 4-hydroxy-tetrahydrodipicolinate synthase (EC 4.3.3.7). Genes: dapA (MNODULE_07210, A0A7X6IAB4)
  L-aspartate 4-semialdehyde + pyruvate = (2S,4S)-4-hydroxy-2,3,4,5-tetrahydrodipicolinate + H2O + H(+) [RHEA:34171]
Step 4 of 4: 4-hydroxy-tetrahydrodipicolinate reductase (EC 1.17.1.8). Genes: dapB (MNODULE_07205, A0A7X6IAM0)
  (S)-2,3,4,5-tetrahydrodipicolinate + NAD(+) + H2O = (2S,4S)-4-hydroxy-2,3,4,5-tetrahydrodipicolinate + NADH + H(+) [RHEA:35323]
  (S)-2,3,4,5-tetrahydrodipicolinate + NADP(+) + H2O = (2S,4S)-4-hydroxy-2,3,4,5-tetrahydrodipicolinate + NADPH + H(+) [RHEA:35331]

Sub-pathway: DL-2,6-diaminopimelate from LL-2,6-diaminopimelate
Step 1 of 1: diaminopimelate epimerase (EC 5.1.1.7). Genes: dapF (MNODULE_07215, A0A7X6DNM0)
  (2S,6S)-2,6-diaminopimelate = meso-2,6-diaminopimelate [RHEA:15393]

Sub-pathway: L-lysine from DL-2,6-diaminopimelate
Step 1 of 1: diaminopimelate decarboxylase (EC 4.1.1.20). Genes: lysA (MNODULE_07225, A0A7X6DNP8)
  meso-2,6-diaminopimelate + H(+) = L-lysine + CO2 [RHEA:15101]
